iYL619_PCP (YeastsModels): Valine, leucine and isoleucine biosynthesis
Organism: Yarrowia lipolytica CLIB122
20 reactions and 14 genes.

reaction | equation | compartment | EC | gene rule | PMID
L-Leucine:2-oxoglutarate aminotransferase | L-Leucine + 2-Oxoglutarate <-> 4-Methyl-2-oxopentanoate + L-Glutamate | cytoplasm | - | YALI0D01265g | -
L-Valine:2-oxoglutarate aminotransferase | L-Valine + 2-Oxoglutarate <-> 3-Methyl-2-oxobutanoate + L-Glutamate | cytoplasm | - | YALI0D01265g | -
acetyl-CoA:3-methyl-2-oxobutanoate C-acetyltransferase (thioester-hydrolysing, carboxymethyl-forming); 3-Carboxy-3-hydroxy-4-methylpentanoate 3-methyl-2-oxobutanoate-lyase (CoA-acetylating) | Acetyl-CoA + 3-Methyl-2-oxobutanoate + H2O -> 3-Carboxy-3-hydroxy-4-methylpentanoate + CoA + H+ | cytoplasm | - | YALI0B07447g | -
NO NAME | 3-Carboxy-3-hydroxy-4-methylpentanoate <-> 3-Carboxy-2-hydroxy-4-methylpentanoate | cytoplasm | - | YALI0B01364g | -
3-Isopropylmalate:NAD+ oxidoreductase | 3-Carboxy-2-hydroxy-4-methylpentanoate + NAD+ <-> 3-Carboxy-4-methyl-2-oxopentanoate + NADH + H+ | cytoplasm | - | - | -
NO NAME | 3-Carboxy-4-methyl-2-oxopentanoate + H+ -> 4-Methyl-2-oxopentanoate + CO2 | cytoplasm | - | - | -
L-Isoleucine:2-oxoglutarate aminotransferase | L-Isoleucine + 2-Oxoglutarate <-> (S)-3-Methyl-2-oxopentanoate + L-Glutamate | cytoplasm | - | YALI0D01265g | -
L-Isoleucine:tRNA(Ile) ligase (AMP-forming) | ATP + L-Isoleucine + tRNA(Ile) -> AMP + Diphosphate + L-Isoleucyl-tRNA(Ile) | mitochondrion | - | YALI0A00264g or YALI0C10780g | -
L-Leucine:tRNA(Leu) ligase (AMP-forming) | ATP + L-Leucine + tRNA(Leu) -> AMP + Diphosphate + L-Leucyl-tRNA(Leu) | mitochondrion | - | YALI0E24607g or YALI0F02299g | -
L-Valine:tRNAVal ligase (AMP-forming) | ATP + L-Valine + tRNA(Val) -> AMP + Diphosphate + L-Valyl-tRNA(Val) | mitochondrion | - | YALI0F20218g | -
L-Isoleucine:tRNA(Ile) ligase (AMP-forming) | ATP + L-Isoleucine + tRNA(Ile) -> AMP + Diphosphate + L-Isoleucyl-tRNA(Ile) | cytoplasm | - | YALI0A00264g or YALI0C10780g | -
L-Leucine:tRNA(Leu) ligase (AMP-forming) | ATP + L-Leucine + tRNA(Leu) -> AMP + Diphosphate + L-Leucyl-tRNA(Leu) | cytoplasm | - | YALI0E24607g or YALI0F02299g | -
L-Valine:tRNAVal ligase (AMP-forming) | ATP + L-Valine + tRNA(Val) -> AMP + Diphosphate + L-Valyl-tRNA(Val) | cytoplasm | - | YALI0F20218g | -
(R)-2,3-Dihydroxy-3-methylbutanoate hydro-lyase | (R)-2,3-Dihydroxy-3-methylbutanoate -> 3-Methyl-2-oxobutanoate + H2O | mitochondrion | - | YALI0C23408g | -
NO NAME | (R)-2,3-Dihydroxy-3-methylpentanoate + NADP+ <-> (S)-2-Aceto-2-hydroxybutanoate + NADPH + H+ | mitochondrion | - | YALI0D03135g | -
(R)-2,3-Dihydroxy-3-methylpentanoate hydro-lyase | (R)-2,3-Dihydroxy-3-methylpentanoate -> (S)-3-Methyl-2-oxopentanoate + H2O | mitochondrion | - | YALI0C23408g | -
(R)-2,3-Dihydroxy-3-methylbutanoate:NADP+ oxidoreductase (isomerizing) | (R)-2,3-Dihydroxy-3-methylbutanoate + NADP+ <-> (S)-2-Acetolactate + NADPH + H+ | mitochondrion | - | YALI0D03135g | -
pyruvate:thiamin diphosphate acetaldehydetransferase (decarboxylating) | Pyruvate + Thiamine diphosphate + 4 H+ -> 2-(alpha-Hydroxyethyl)thiamine diphosphate + CO2 | mitochondrion | - | (YALI0E27005g and YALI0F20702g) or (YALI0C00253g and YALI0C09636g) | -
(S)-2-Acetolactate pyruvate-lyase (carboxylating) | 2-(alpha-Hydroxyethyl)thiamine diphosphate + Pyruvate -> (S)-2-Acetolactate + Thiamine diphosphate + 3 H+ | mitochondrion | - | YALI0C00253g and YALI0C09636g | -
(S)-2-Aceto-2-hydroxybutanoate pyruvate-lyase (carboxylating) | 2-Oxobutanoate + 2-(alpha-Hydroxyethyl)thiamine diphosphate -> (S)-2-Aceto-2-hydroxybutanoate + Thiamine diphosphate + 3 H+ | mitochondrion | - | YALI0C00253g and YALI0C09636g | -

Genes: YALI0E27005g, YALI0F20702g, YALI0C00253g, YALI0C09636g, YALI0D01265g, YALI0B07447g, YALI0A00264g, YALI0C10780g, YALI0E24607g, YALI0F02299g, YALI0F20218g, YALI0B01364g, YALI0C23408g, YALI0D03135g